IMP biosynthesis via de novo pathway in Pseudidiomarina homiensis

Class: Purine metabolism. Proteins placed by automatic annotation (unreviewed entries).

Sub-pathway: IMP from 5-formamido-1-(5-phospho-D-ribosyl)imidazole-4-carboxamide
Step 1 of 1: IMP cyclohydrolase (EC 3.5.4.10); phosphoribosylaminoimidazolecarboxamide formyltransferase (EC 2.1.2.3). Genes: purH (CWI70_10900, A0A432XY87)
  IMP + H2O = 5-formamido-1-(5-phospho-D-ribosyl)imidazole-4-carboxamide [RHEA:18445]
  (6R)-10-formyltetrahydrofolate + 5-amino-1-(5-phospho-beta-D-ribosyl)imidazole-4-carboxamide = 5-formamido-1-(5-phospho-D-ribosyl)imidazole-4-carboxamide + (6S)-5,6,7,8-tetrahydrofolate [RHEA:22192]

Sub-pathway: N(1)-(5-phospho-D-ribosyl)glycinamide from 5-phospho-alpha-D-ribose 1-diphosphate
Step 1 of 2: amidophosphoribosyltransferase (EC 2.4.2.14). Genes: purF (CWI70_04900, A0A432Y598)
  5-phospho-beta-D-ribosylamine + L-glutamate + diphosphate = 5-phospho-alpha-D-ribose 1-diphosphate + L-glutamine + H2O [RHEA:14905]
Step 2 of 2: phosphoribosylamine--glycine ligase (EC 6.3.4.13). Genes: purD (CWI70_10890, A0A432XYG9)
  5-phospho-beta-D-ribosylamine + glycine + ATP = N(1)-(5-phospho-beta-D-ribosyl)glycinamide + ADP + phosphate + H(+) [RHEA:17453]

Sub-pathway: N(2)-formyl-N(1)-(5-phospho-D-ribosyl)glycinamide from N(1)-(5-phospho-D-ribosyl)glycinamide (10-formyl THF route)
Step 1 of 1: phosphoribosylglycinamide formyltransferase 1 (EC 2.1.2.2). Genes: purN (CWI70_00925, A0A432Y395)
  N(1)-(5-phospho-beta-D-ribosyl)glycinamide + (6R)-10-formyltetrahydrofolate = N(2)-formyl-N(1)-(5-phospho-beta-D-ribosyl)glycinamide + (6S)-5,6,7,8-tetrahydrofolate + H(+) [RHEA:15053]

Sub-pathway: 5-amino-1-(5-phospho-D-ribosyl)imidazole from N(2)-formyl-N(1)-(5-phospho-D-ribosyl)glycinamide
Step 1 of 2: phosphoribosylformylglycinamidine synthase (EC 6.3.5.3). Genes: purL (CWI70_11300, A0A432XU90)
  N(2)-formyl-N(1)-(5-phospho-beta-D-ribosyl)glycinamide + L-glutamine + ATP + H2O = 2-formamido-N(1)-(5-O-phospho-beta-D-ribosyl)acetamidine + L-glutamate + ADP + phosphate + H(+) [RHEA:17129]
Step 2 of 2: phosphoribosylformylglycinamidine cyclo-ligase (EC 6.3.3.1). Genes: purM (CWI70_00930, A0A432Y382)
  2-formamido-N(1)-(5-O-phospho-beta-D-ribosyl)acetamidine + ATP = 5-amino-1-(5-phospho-beta-D-ribosyl)imidazole + ADP + phosphate + H(+) [RHEA:23032]

Sub-pathway: 5-amino-1-(5-phospho-D-ribosyl)imidazole-4-carboxylate from 5-amino-1-(5-phospho-D-ribosyl)imidazole (N5-CAIR route)
Step 1 of 2: 5-(carboxyamino)imidazole ribonucleotide synthase (EC 6.3.4.18). Genes: purK (CWI70_08225, A0A432Y6Z1)
  5-amino-1-(5-phospho-beta-D-ribosyl)imidazole + hydrogencarbonate + ATP = 5-carboxyamino-1-(5-phospho-D-ribosyl)imidazole + ADP + phosphate + 2 H(+) [RHEA:19317]
Step 2 of 2: 5-(carboxyamino)imidazole ribonucleotide mutase (EC 5.4.99.18). Genes: purE (CWI70_08230, A0A432Y6W0)
  5-carboxyamino-1-(5-phospho-D-ribosyl)imidazole + H(+) = 5-amino-1-(5-phospho-D-ribosyl)imidazole-4-carboxylate [RHEA:13193]

Sub-pathway: 5-amino-1-(5-phospho-D-ribosyl)imidazole-4-carboxamide from 5-amino-1-(5-phospho-D-ribosyl)imidazole-4-carboxylate
Step 1 of 2: phosphoribosylaminoimidazolesuccinocarboxamide synthase (EC 6.3.2.6). Genes: purC (CWI70_01495, A0A432Y3G0)
  5-amino-1-(5-phospho-D-ribosyl)imidazole-4-carboxylate + L-aspartate + ATP = (2S)-2-[5-amino-1-(5-phospho-beta-D-ribosyl)imidazole-4-carboxamido]succinate + ADP + phosphate + 2 H(+) [RHEA:22628]
Step 2 of 2: adenylosuccinate lyase (EC 4.3.2.2). Genes: CWI70_02845 (A0A432Y444)
  (2S)-2-[5-amino-1-(5-phospho-beta-D-ribosyl)imidazole-4-carboxamido]succinate = 5-amino-1-(5-phospho-beta-D-ribosyl)imidazole-4-carboxamide + fumarate [RHEA:23920]
  N(6)-(1,2-dicarboxyethyl)-AMP = fumarate + AMP [RHEA:16853]
